AMP biosynthesis via salvage pathway in Bizionia myxarmorum

Class: Purine metabolism. Proteins placed by automatic annotation (unreviewed entries).

Sub-pathway: AMP from ADP
Step 1 of 1: adenylate kinase (EC 2.7.4.3). Genes: adk (ES674_05975, A0A5D0RE91)
  AMP + ATP = 2 ADP [RHEA:12973]
